Organism: Aeromonas sobria. Proteins placed by automatic annotation (unreviewed entries).

Member: cysteine desulfurase (EC 2.8.1.7). Genes: iscS (CJP16_13435, A0A2N3IW77)
  (sulfur carrier)-H + L-cysteine = (sulfur carrier)-SH + L-alanine [RHEA:43892]

Pathway: iron-sulfur cluster biosynthesis (cofactor biosynthesis) in Aeromonas sobria.
